# DNA replication - Croceiramulus getboli
KEGG pathway cget03030
Organism: Croceiramulus getboli (Prokaryotes > Bacteria > Bacteroidota > Croceiramulus)
Genes are placed on KEGG's reference pathway by orthology. The organism may not use every step.
Only part of this genome's gene assignments is listed here.
Class: Genetic Information Processing > Replication and repair

A complex network of interacting proteins and enzymes is required for DNA replication. Generally, DNA replication follows a multistep enzymatic pathway. At the DNA replication fork, a DNA helicase (DnaB or MCM complex) precedes the DNA synthetic machinery and unwinds the duplex parental DNA in cooperation with the SSB or RPA. On the leading strand, replication occurs continuously in a 5 to 3 direction, whereas on the lagging strand, DNA replication occurs discontinuously by synthesis and joining of short Okazaki fragments. In prokaryotes, the leading strand replication apparatus consists of a DNA polymerase (pol III core), a sliding clamp (beta), and a clamp loader (gamma delta complex). The DNA primase (DnaG) is needed to form RNA primers. Normally, during replication of the lagging-strand DNA template, an RNA primer is removed either by an RNase H or by the 5 to 3 exonuclease activity of DNA pol I, and the DNA ligase joins the Okazaki fragments. In eukaryotes, three DNA polymerases (alpha, delta, and epsilon) have been identified. DNA primase forms a permanent complex with DNA polymerase alpha. PCNA and RFC function as a clamp and a clamp loader. FEN 1 and RNase H1 remove the RNA from the Okazaki fragments and DNA ligase I joins the DNA.

## Genes
- polA (P8624_03425): DNA polymerase I [K02335; EC 2.7.7.7]
- dnaN (P8624_09965): DNA polymerase III subunit beta [K02338; EC 2.7.7.7]
